Organism: Phyllostachys edulis
Source: MosobambooCyc enzyme list, placed on PMN pathways by enzyme name (computationally predicted pathway/genome database)

Reactions in order:
1. an electron-transfer quinone + L-proline [in] => an electron-transfer quinol + H+ [in] + (S)-1-pyrroline-5-carboxylate [in] (EC 1.5.5.2; location: inner membrane (sensu Gram-negative Bacteria))
   enzyme: proline dehydrogenase, encoded by PH02Gene12065, PH02Gene22051, PH02Gene00820, PH02Gene01626, PH02Gene02957
2. H+ + H2O + (S)-1-pyrroline-5-carboxylate <=> L-glutamate 5-semialdehyde (spontaneous)
3. L-glutamate 5-semialdehyde + H2O + NAD+ => L-glutamate + NADH + 2 H+ (EC 1.2.1.88)
   enzyme: 1-pyrroline-5-carboxylate dehydrogenase, encoded by PH02Gene20657, PH02Gene21464, PH02Gene21465, PH02Gene37294, PH02Gene33028, PH02Gene26105, PH02Gene11414, PH02Gene12896, PH02Gene30745

Genes (14): PH02Gene12065, PH02Gene22051, PH02Gene00820, PH02Gene01626, PH02Gene02957, PH02Gene20657, PH02Gene21464, PH02Gene21465, PH02Gene37294, PH02Gene33028, PH02Gene26105, PH02Gene11414, PH02Gene12896, PH02Gene30745

The pathway described above is: L-proline degradation

Identifier: PROUT-PWY
Synonyms: L-proline utilization
Pathway class: L-proline Degradation
Evidence in the reference record: experimental

Summary (from the reference record of this pathway):
Like in other organisms, proline degradation in plants is catalyzed by sequential actions of two enzymes, proline dehydrogenase 1 and 1-pyrroline-5-carboxylate dehydrogenase. The cofactor of the former is unknown, whereas 1-pyrroline-5-carboxylate dehydrogenase uses both NAD+ and NADP+ as a cofactor, with a preference for NAD+. Both enzymes are localized in the mitochondria [PMID 12223682].
